Organism: Homo sapiens
Evidence: text mining, prediction, high-throughput screens or automatic expansion of pathway diagrams; not curated as such by hand

Text-mined or predicted regulation:
1. Transcription factors without a cited paper, each regulates transcription of [this gene product]: CEBPA, E2F1, E2F4, EGR1, ETS1, FOS, FOXA1, FOXP1, GATA3, SOX2, STAT1, TFAP2C, ZNF263 [PAZAR, DoRothEA confidence D]; CTCF [ENCODE-proximal, HOCOMOCO, JASPAR, PAZAR, DoRothEA confidence C]; DEAF1 [ReMap, DoRothEA confidence D]

Target: FAF2
Identifier: Q96CS3
Protein name: FAS-associated factor 2